L-lysine biosynthesis via DAP pathway in Jiella endophytica

Class: Amino-acid biosynthesis. Proteins placed by automatic annotation (unreviewed entries).

Sub-pathway: (S)-tetrahydrodipicolinate from L-aspartate
Step 1 of 4: aspartate kinase (EC 2.7.2.4). Genes: E3C22_21580 (A0A4Y8RBP2)
  L-aspartate + ATP = 4-phospho-L-aspartate + ADP [RHEA:23776]
Step 2 of 4: aspartate-semialdehyde dehydrogenase (EC 1.2.1.11). Genes: asd (E3C22_05970, A0A4Y8RNP9)
  L-aspartate 4-semialdehyde + phosphate + NADP(+) = 4-phospho-L-aspartate + NADPH + H(+) [RHEA:24284]
Step 3 of 4: 4-hydroxy-tetrahydrodipicolinate synthase (EC 4.3.3.7). Genes: dapA (E3C22_18995, A0A4Y8RCT9)
  L-aspartate 4-semialdehyde + pyruvate = (2S,4S)-4-hydroxy-2,3,4,5-tetrahydrodipicolinate + H2O + H(+) [RHEA:34171]
Step 4 of 4: 4-hydroxy-tetrahydrodipicolinate reductase (EC 1.17.1.8). Genes: dapB (E3C22_07410, A0A4Y8RNL2)
  (S)-2,3,4,5-tetrahydrodipicolinate + NAD(+) + H2O = (2S,4S)-4-hydroxy-2,3,4,5-tetrahydrodipicolinate + NADH + H(+) [RHEA:35323]
  (S)-2,3,4,5-tetrahydrodipicolinate + NADP(+) + H2O = (2S,4S)-4-hydroxy-2,3,4,5-tetrahydrodipicolinate + NADPH + H(+) [RHEA:35331]

Sub-pathway: LL-2,6-diaminopimelate from (S)-tetrahydrodipicolinate (succinylase route)
Step 1 of 3: 2,3,4,5-tetrahydropyridine-2,6-dicarboxylate N-succinyltransferase (EC 2.3.1.117). Genes: dapD (E3C22_18380, A0A4Y8RDX2)
  (S)-2,3,4,5-tetrahydrodipicolinate + succinyl-CoA + H2O = (S)-2-succinylamino-6-oxoheptanedioate + CoA [RHEA:17325]
Step 3 of 3: succinyl-diaminopimelate desuccinylase (EC 3.5.1.18). Genes: dapE (E3C22_18365, A0A4Y8RFE5), E3C22_05250 (A0A4Y8RP13)
  N-succinyl-(2S,6S)-2,6-diaminopimelate + H2O = (2S,6S)-2,6-diaminopimelate + succinate [RHEA:22608]

Sub-pathway: DL-2,6-diaminopimelate from LL-2,6-diaminopimelate
Step 1 of 1: diaminopimelate epimerase (EC 5.1.1.7). Genes: dapF (E3C22_13260, A0A4Y8RIG9)
  (2S,6S)-2,6-diaminopimelate = meso-2,6-diaminopimelate [RHEA:15393]

Sub-pathway: L-lysine from DL-2,6-diaminopimelate
Step 1 of 1: diaminopimelate decarboxylase (EC 4.1.1.20). Genes: lysA (E3C22_21280, A0A4Y8RC71)
  meso-2,6-diaminopimelate + H(+) = L-lysine + CO2 [RHEA:15101]
